Organism: Latilactobacillus sakei CBA3614, genome GCF_009676365.1 (Bacilli); 5 of 7 orthologous groups of one pathway present.

- PncA, Ureidoacrylate amidohydrolase (COG1335; EC 3.5.1.110): GJ664_RS03100 (WP_025015996.1, 183 aa), GJ664_RS03125 (WP_025015998.1, 190 aa)
- RidA, Enamine deaminase RidA (COG0251; EC 3.5.99.10): GJ664_RS06195 (WP_016264695.1, 122 aa)
- NfnB, Malonic semialdehyde reductase (COG0778; EC 1.1.1.298): GJ664_RS02855 (WP_035146643.1, 245 aa), GJ664_RS08325 (WP_035146946.1, 217 aa)
- YdfG, 3-hydroxy acid dehydrogenase (COG4221; 1.1.1.298;EC 1.1.1.381): GJ664_RS03310 (WP_016265742.1, 243 aa), GJ664_RS05000 (WP_035147404.1, 248 aa), GJ664_RS06690 (WP_025016306.1, 248 aa)
- UraA, Xanthine/uracil permease (COG2233): GJ664_RS03855 (WP_099735356.1, 435 aa), GJ664_RS08745 (WP_011374653.1, 434 aa)
Not found in this genome: SsuD (COG2141), RutF (COG1853)

Pathway or system: Pyrimidine degradation.
